(R)-noradrenaline biosynthesis in Eudyptes filholi

Class: Catecholamine biosynthesis. Proteins placed by automatic annotation (unreviewed entries).

Sub-pathway: (R)-noradrenaline from dopamine
Step 1 of 1: dopamine beta-monooxygenase (EC 1.14.17.1). Genes: DBH (FQV13_0003299, A0A8K0BJI0)
  dopamine + 2 L-ascorbate + O2 = (R)-noradrenaline + 2 monodehydro-L-ascorbate radical + H2O [RHEA:19117]
